One subsystem of Path2Models BMID000000141105, a genome-scale metabolic model of Trichophyton verrucosum (strain HKI 0517): 17 reactions and 20 genes.
The model assigns no subsystems; reactions are grouped by the KEGG pathway of their KEGG reaction, so a group may be only a fragment of its pathway. Arrows are two-way because the pipeline did not curate directions.

reaction | equation | compartment | EC | gene rule | PMID
(S)-3-Hydroxybutanoyl-CoA hydro-lyase | H2O + crotonoyl-CoA(4-) <=> (S)-3-hydroxybutanoyl-CoA(4-) | intracellular | 4.2.1.-, 4.2.1.116, 4.2.1.17, 4.2.1.55 | TRV_06208 | -
(S)-3-Hydroxybutanoyl-CoA:NAD+ oxidoreductase | H(+) + NADH(2-) + acetoacetyl-CoA(4-) <=> (S)-3-hydroxybutanoyl-CoA(4-) + NAD(+) | intracellular | 1.1.1.157, 1.1.1.211, 1.1.1.35 | TRV_00276 | -
N6-(L-1,3-Dicarboxypropyl)-L-lysine:NAD+ oxidoreductase (L-lysine-forming) | H2O + L-saccharopine + NAD(+) <=> H(+) + NADH(2-) + 2-oxoglutarate + L-lysinium(1+) | intracellular | 1.5.1.7 | TRV_03009 | -
L-2-aminoadipate:2-oxoglutarate aminotransferase | 2-oxoglutarate + L-2-aminoadipate <=> 2-oxoadipate(2-) + L-glutamate | intracellular | 2.6.1.39 | TRV_00012 | -
2-Oxoadipate:lipoamde 2-oxidoreductase(decarboxylating and acceptor-succinylating) | 2 H(+) + 2-oxoadipate(2-) + Enzyme N6-(lipoyl)lysine <=> CO(2) + [Dihydrolipoyllysine-residue succinyltransferase] S-glutaryldihydrolipoyllysine | intracellular | 1.2.4.2 | TRV_04661 | -
Glutaryl-CoA:dihydrolipoamide S-succinyltransferase | dihydrolipoylprotein + glutaryl-CoA(5-) <=> CoA + [Dihydrolipoyllysine-residue succinyltransferase] S-glutaryldihydrolipoyllysine | intracellular | 2.3.1.61 | TRV_05529 | -
N6-(L-1,3-Dicarboxypropyl)-L-lysine:NADP+ oxidoreductase | H2O + L-saccharopine + NADP(+) <=> H(+) + allysine zwitterion + NADPH + L-glutamate | intracellular | 1.5.1.10, 1.5.1.9 | TRV_04693 | -
L-2-Aminoadipate-6-semialdehyde:NAD+ 6-oxidoreductase | H2O + allysine zwitterion + NAD(+) <=> 2 H(+) + NADH(2-) + L-2-aminoadipate | intracellular | 1.2.1.-, 1.2.1.31 | TRV_04974 | -
L-2-Aminoadipate-6-semialdehyde:NADP+ 6-oxidoreductase | H2O + allysine zwitterion + NADP(+) <=> 2 H(+) + L-2-aminoadipate + NADPH | intracellular | 1.2.1.31 | TRV_04974 | -
4-Trimethylammoniobutanal:NAD+ 1-oxidoreductase | H2O + NAD(+) + 4-trimethylammoniobutanal <=> 2 H(+) + NADH(2-) + 4-(trimethylammonio)butanoate | intracellular | 1.2.1.3, 1.2.1.47 | TRV_03424 | -
N6-(L-1,3-Dicarboxypropyl)-L-lysine:NAD+ oxidoreductase | H2O + L-saccharopine + NAD(+) <=> H(+) + NADH(2-) + allysine zwitterion + L-glutamate | intracellular | 1.5.1.9 | TRV_04693 | -
Butanoyl-CoA:(acceptor) 2,3-oxidoreductase | H(+) + NADH(2-) + crotonoyl-CoA(4-) <=> butanoyl-CoA + NAD(+) | intracellular | 1.3.1.44, 1.3.8.1, 1.3.99.2 | TRV_04244 or TRV_04366 or TRV_04856 | -
N6-(L-1,3-Dicarboxypropyl)-L-lysine:NADP+ oxidoreductase (L-lysine-forming) | H2O + L-saccharopine + NADP(+) <=> H(+) + 2-oxoglutarate + NADPH + L-lysinium(1+) | intracellular | 1.5.1.7, 1.5.1.8 | TRV_03009 | -
Acetyl-CoA:acetyl-CoA C-acetyltransferase | CoA + acetoacetyl-CoA(4-) <=> 2 acetyl-CoA(4-) | intracellular | 2.3.1.16, 2.3.1.9 | TRV_01072 or TRV_02543 | -
S-adenosyl-L-methionine:cytochrome-c-L-lysine N6-methyltransferase | S-adenosyl-L-homocysteine + Protein N6,N6,N6-trimethyl-L-lysine <=> S-adenosyl-L-methionine + protein N6,N6-dimethyl-L-lysine | intracellular | 2.1.1.43, 2.1.1.59, 2.1.1.60 | TRV_00712 or TRV_01916 or TRV_02019 or TRV_02085 or TRV_03181 or TRV_05893 | -
S-adenosyl-L-methionine:cytochrome-c-L-lysine N6-methyltransferase | S-adenosyl-L-homocysteine + protein N6,N6-dimethyl-L-lysine <=> S-adenosyl-L-methionine + Protein N6-methyl-L-lysine | intracellular | 2.1.1.43, 2.1.1.59, 2.1.1.60 | TRV_00712 or TRV_01916 or TRV_02019 or TRV_02085 or TRV_03181 or TRV_05893 | -
R03875 | H(+) + S-adenosyl-L-homocysteine + Protein N6-methyl-L-lysine <=> S-adenosyl-L-methionine + Protein lysine | intracellular | 2.1.1.43, 2.1.1.59, 2.1.1.60 | TRV_00712 or TRV_01916 or TRV_02019 or TRV_02085 or TRV_03181 or TRV_05893 | -

Genes: TRV_06208, TRV_01072, TRV_02543, TRV_03009, TRV_04693, TRV_00012, TRV_00712, TRV_01916, TRV_02019, TRV_02085, TRV_03181, TRV_05893, TRV_04974, TRV_04661, TRV_03424, TRV_05529, TRV_04244, TRV_04366, TRV_04856, TRV_00276

Subsystem: Lysine degradation